MAPK signaling pathway - Tinamus guttatus (white-throated tinamou)
KEGG pathway tgt04010
Organism: Tinamus guttatus (white-throated tinamou) (Eukaryotes > Animals > Birds > Palaeognathae)
Derived from the reference map by orthology, which does not show that the pathway is active here.
Only part of this genome's gene assignments is listed here.
Class: Environmental Information Processing > Signal transduction

Interactions and regulation (reference wiring, genes placed by orthology)
3',5'-Cyclic AMP activates PRKACB.
PRKACB phosphorylates RAP1A/RAP1B.
RAP1A/RAP1B activates BRAF.
BRAF phosphorylates MAP2K1 and MAP2K2.
MAP2K2 phosphorylates MAPK1.
MAPK1 phosphorylates MAPT, STMN1, PLA2G4E group (PLA2G4E, PLA2G4B, 104571877 [PLA2G4], 104572318 [PLA2G4], 104572319 [PLA2G4], 104572320 [PLA2G4], 104572321 [PLA2G4], 104574541 [PLA2G4], 104574542 [PLA2G4], 104576791 [PLA2G4]), MKNK1/MKNK2, RPS6KA3 group (RPS6KA3, RPS6KA1, RPS6KA2, 104567228 [RPS6KA]), ELK4 and MYC.
RPS6KA3 group phosphorylates ATF4.
MKNK1/MKNK2 phosphorylates ATF4.
MAP2K1 phosphorylates MAPK1.
Diacylglycerol activates PRKCA/PRKCB and PRKACB.
PRKCA/PRKCB phosphorylates HRAS group (HRAS, KRAS, NRAS, RRAS2, MRAS) and RAF1.
HRAS group activates BRAF and RAF1.
HRAS group is linked to MAP3K1 (relation type not given).
RAF1 phosphorylates MAP2K1 and MAP2K2.
MAP3K1 phosphorylates CHUK/IKBKB, MAP2K4, MAP2K1 and MAP2K2.
CHUK/IKBKB acts indirectly on NFKB1/NFKB2.
MAP2K4 binds MAPK8IP3, CRKL/CRK and ARRB1.
MAP2K4 phosphorylates MAPK9/MAPK8/MAPK10.
MAPK8IP3 binds MAP3K1.
MAPK9/MAPK8/MAPK10 binds MAPK8IP3 and CRKL/CRK.
MAPK9/MAPK8/MAPK10 phosphorylates JUN/FOS.
MAPK9/MAPK8/MAPK10 inhibits NFATC1 and NFATC3 by phosphorylation.
CACNA1B group (CACNA1B, CACNA1D, CACNA1E, CACNA1G, CACNA1I, CACNA1S, CACNA2D1, CACNA2D2, CACNA2D3, CACNA2D4, CACNB2, CACNB4, CACNG1, CACNG2, CACNG3, CACNG4, CACNG5, 104572093 [CACNA1A]) is linked to RASGRF1/RASGRF2 and RASGRP1/RASGRP3 via Calcium cation.
RASGRP1/RASGRP3 activates HRAS group.
RASGRF1/RASGRF2 activates HRAS group.
EGF group (EGF, TGFA, EREG, AREG, FGF1, FGF20, FGF3, FGF4, FGF7, FGF18, FGF6, FGF16, FGF8, FGF5, FGF9, FGF19, FGF23, NGF, BDNF, NTF3, INS, IGF1, IGF2, PDGFA, PDGFB, PDGFC, PDGFD, CSF1, KITLG, VEGFA, PGF, VEGFD, VEGFC, HGF, ANGPT1, ANGPT2, EFNA2, EFNA3, EFNA4, GDNF, NRTN, 104579227 [FGF], 104575224 [EFNA]) activates EGFR group (EGFR, ERBB3, ERBB4, FGFR1, FGFR2, FGFR3, FGFR4, NGFR, NTRK2, INSR, IGF1R, PDGFRB, CSF1R, KIT, FLT3, FLT1, FLT4, KDR, MET, TEK, EPHA2, RET, 104566111 [FLT1]).
GNA12/GNG12 activates RASA2.
RASA2 inhibits HRAS group.
SOS2/SOS1 binds GRB2.
SOS2/SOS1 activates HRAS group.
GRB2 binds EGFR group.
NF1 inhibits HRAS group.
RASA1/104568517 [RASA1] inhibits HRAS group.
PTPRR group (PTPRR, PTPN5, PTPN7, DUSP3) inhibits MAPK1 by dephosphorylation.
DUSP1 group (DUSP1, DUSP16, DUSP8, DUSP7, DUSP5, DUSP6, DUSP10) inhibits MAPK1 by dephosphorylation.
HSPA8 inhibits MAPK9/MAPK8/MAPK10.
PPP3CA group (PPP3CA, PPP3CB, PPP3CC, PPP3R1) dephosphorylates NFATC1 and NFATC3.
The complex of SRF + ELK4 induces expression of FOS.
SRF binds ELK4.
RAC1 group (RAC1, CDC42, RAC2, RAC3) activates MAP3K1 and PAK1/PAK2.
PAK1/PAK2 phosphorylates MAP3K2/MAP3K3/104578294 [MAP3K3].
MAP4K4/NRK phosphorylates MAP3K1.
MAP3K8 phosphorylates MAP3K14, CHUK/IKBKB, MAP2K1 and MAP2K2.
MAP3K14 acts indirectly on NFKB1/NFKB2.
MAP3K14 phosphorylates CHUK/IKBKB.
PPM1A inhibits MAP2K3, MAP2K6 and MAP2K4 by dephosphorylation.
MAP2K6 phosphorylates MAPK13 group (MAPK13, MAPK14, MAPK11, MAPK12).
MAPK13 group phosphorylates ATF2, ELK4, MEF2C/104576022 [MEF2C], MAPKAPK5, MAPKAPK2/MAPKAPK3 and RPS6KA5.
RPS6KA5 phosphorylates ATF4.
MAPKAPK2/MAPKAPK3 phosphorylates HSPB1 and ATF4.
MAPKAPK5 phosphorylates HSPB1.
MAP2K3 phosphorylates MAPK13 group.
MAPK8IP1 binds MAPK9/MAPK8/MAPK10.
DUSP16 group (DUSP16, DUSP8, DUSP7, DUSP5, DUSP10) inhibits MAPK9/MAPK8/MAPK10 and MAPK13 group by dephosphorylation.
MECOM inhibits MAPK9/MAPK8/MAPK10.
FASLG activates FAS.
TGFB2/TGFB3 activates TGFBR2/TGFBR1/104564504 [TGFBR2].
104578729 [TNFRSF1A] is linked to TRADD (relation type not given).
TRADD activates TRAF2.
TRADD indirectly activates CASP3.
CASP3 activates STK4/STK3, PAK1/PAK2 and MAP3K1.
TRAF2 activates MAP3K5, MAP3K1 and TAB1.
TAB1 activates MAP3K7.
MAP3K7 phosphorylates MAP3K14, CHUK/IKBKB, MAP2K3, MAP2K6 and NLK.
MAP3K5 phosphorylates MAP2K3 and MAP2K6.
IL1RAP/104578347 [IL1R1] activates MYD88.
MYD88 activates IRAK4.
IRAK4 indirectly activates TRAF6.
TRAF6 binds TAB1.
MAP3K6 phosphorylates MAP2K3 and MAP2K6.
AKT3/AKT2/AKT1 inhibits MAP3K5 and MAP2K4 by phosphorylation.
PTPRR group inhibits MAPK9/MAPK8/MAPK10 and MAPK13 group by dephosphorylation.
GADD45B/GADD45G activates MAP3K4.
MAP3K4 activates MAP2K3 and MAP2K6 by phosphorylation.
TAB2 binds TRAF6.
TAB2 activates MAP3K7.
TAOK1/104567827 [TAO] activates MAP2K3 and MAP2K6 by phosphorylation.
PPM1B inhibits MAP3K7 by dephosphorylation.
PPP5C inhibits MAP3K5 by dephosphorylation.

Genes
CASP3 (104568965): LOW QUALITY PROTEIN: caspase-3-like [K02187; EC 3.4.22.56]
NFKB1 (104570079): nuclear factor NF-kappa-B p105 subunit [K02580]
NGF (104565070): nerve growth factor, beta [K02582]
NGFR (104576633): tumor necrosis factor receptor superfamily member 16 [K02583]
PRKCA (104572607): protein kinase C alpha type [K02677; EC 2.7.11.13]
HRAS (104575482): GTPase HRas [K02833]
SOS2 (104568152): son of sevenless [K03099]
SOS1 (104568227): son of sevenless [K03099]
104578729: tumor necrosis factor receptor superfamily member 1A-like [K03158]
TRADD (104574734): tumor necrosis factor receptor type 1-associated DEATH domain protein [K03171]
TRAF2 (104573520): TNF receptor-associated factor 2 isoform X1 [K03173; EC 2.3.2.27]
TRAF6 (104574137): TNF receptor-associated factor 6 [K03175; EC 2.3.2.27]
HSPA8 (104575855): heat shock cognate 71 kDa protein [K03283]
104572093: voltage-dependent calcium channel P/Q type alpha-1A [K04344]
PRKACB (104572000): cAMP-dependent protein kinase catalytic subunit beta [K04345; EC 2.7.11.11]
GNA12 (104571605): guanine nucleotide-binding protein subunit alpha-12 [K04346]
GNG12 (104569446): guanine nucleotide-binding protein G(I)/G(S)/G(O) subunit gamma-12 [K04347]
PPP3CA (104567004): serine/threonine-protein phosphatase 2B catalytic subunit alpha isoform [K04348; EC 3.1.3.16]
PPP3CB (104577463): serine/threonine-protein phosphatase 2B catalytic subunit beta isoform isoform X1 [K04348; EC 3.1.3.16]
PPP3CC (104581026): serine/threonine-protein phosphatase 2B catalytic subunit gamma isoform isoform X1 [K04348; EC 3.1.3.16]
RASGRF1 (104577943): Ras-specific guanine nucleotide-releasing factor 1 [K04349]
RASGRP1 (104574300): RAS guanyl-releasing protein 1 [K04350]
104568517: Ras GTPase-activating protein 1 [K04352]
RASA1 (104578233): Ras GTPase-activating protein 1 [K04352]
RAP1A (104569825): Ras-related protein Rap-1A [K04353]
BDNF (104579047): brain-derived neurotrophic factor [K04355]
NTF3 (104577744): neurotrophin 3 [K04356]
EGF (104580798): epidermal growth factor [K04357]
FGF20 (104567163): fibroblast growth factor [K04358]
FGF3 (104567944): fibroblast growth factor [K04358]
FGF4 (104567945): fibroblast growth factor [K04358]
FGF7 (104569521): fibroblast growth factor [K04358]
FGF18 (104571655): fibroblast growth factor [K04358]
FGF6 (104574075): fibroblast growth factor [K04358]
FGF16 (104575406): fibroblast growth factor [K04358]
FGF8 (104578765): fibroblast growth factor [K04358]
104579227: fibroblast growth factor [K04358]
FGF5 (104579931): fibroblast growth factor [K04358]
FGF9 (104580138): fibroblast growth factor [K04358]
PDGFA (104577799): platelet-derived growth factor subunit A [K04359]
NTRK2 (104571302): BDNF/NT-3 growth factors receptor [K04360; EC 2.7.10.1]
EGFR (104568591): epidermal growth factor receptor [K04361; EC 2.7.10.1]
FGFR1 (104576676): fibroblast growth factor receptor 1 [K04362; EC 2.7.10.1]
GRB2 (104571381): growth factor receptor-bound protein 2 [K04364]
BRAF (104571480): serine/threonine-protein kinase B-raf [K04365; EC 2.7.11.1]
RAF1 (104565167): RAF proto-oncogene serine/threonine-protein kinase isoform X1 [K04366; EC 2.7.11.1]
MAP2K1 (104568332): dual specificity mitogen-activated protein kinase kinase 1 [K04368; EC 2.7.12.2]
MAP2K2 (104576452): dual specificity mitogen-activated protein kinase kinase 2 [K04369; EC 2.7.12.2]
MAPK1 (104573487): LOW QUALITY PROTEIN: mitogen-activated protein kinase 1 [K04371; EC 2.7.11.24]
MKNK1 (104575692): MAP kinase-interacting serine/threonine-protein kinase 1 isoform X1 [K04372; EC 2.7.11.1]
MKNK2 (104579994): MAP kinase-interacting serine/threonine-protein kinase 2-like [K04372; EC 2.7.11.1]
104567228: ribosomal protein S6 kinase alpha-6 [K04373; EC 2.7.11.1]
RPS6KA3 (104570833): ribosomal protein S6 kinase alpha-3 isoform X1 [K04373; EC 2.7.11.1]
RPS6KA1 (104574179): ribosomal protein S6 kinase alpha-1 [K04373; EC 2.7.11.1]
RPS6KA2 (104578232): ribosomal protein S6 kinase alpha-2 [K04373; EC 2.7.11.1]
ATF4 (104572934): cyclic AMP-dependent transcription factor ATF-4 [K04374]
ELK4 (104566444): ETS domain-containing protein Elk-4 [K04376]
MYC (104570855): myc proto-oncogene protein [K04377]
SRF (104568414): serum response factor isoform X1 [K04378]
FOS (104579149): proto-oncogene c-Fos [K04379]
MAPT (104568298): microtubule-associated protein tau [K04380]
STMN1 (104581098): stathmin 1 [K04381]
104578347: interleukin-1 receptor type 1-like [K04386]
104564504: TGF-beta receptor type-2-like [K04388; EC 2.7.11.30]
TGFBR2 (104570684): TGF-beta receptor type-2 [K04388; EC 2.7.11.30]
FASLG (104574931): tumor necrosis factor ligand superfamily member 6 [K04389]
FAS (104579358): tumor necrosis factor receptor superfamily member 6 [K04390]
RAC1 (104573748): ras-related C3 botulinum toxin substrate 1 isoform X1 [K04392]
CDC42 (104571410): cell division control protein 42 homolog [K04393]
GADD45B (104572342): growth arrest and DNA-damage-inducible protein [K04402]
GADD45G (104580462): growth arrest and DNA-damage-inducible protein [K04402]
TAB1 (104572947): TAK1-binding protein 1 [K04403]
TAB2 (104569901): TAK1-binding protein 2 [K04404]
MAP4K4 (104568665): mitogen-activated protein kinase kinase kinase kinase 4 [K04407; EC 2.7.11.1]
NRK (104574494): mitogen-activated protein kinase kinase kinase kinase 4-like [K04407; EC 2.7.11.1]
PAK1 (104565503): serine/threonine-protein kinase PAK 1 [K04409; EC 2.7.11.1]
PAK2 (104576416): serine/threonine-protein kinase PAK 2 [K04410; EC 2.7.11.1]
STK4 (104575830): serine\/threonine-protein kinase 4 [K04411]
STK3 (104573617): serine\/threonine-protein kinase 3-like [K04412]
MAP3K8 (104570213): mitogen-activated protein kinase kinase kinase 8 [K04415; EC 2.7.11.25]
MAP3K1 (104571239): mitogen-activated protein kinase kinase kinase 1 [K04416; EC 2.7.11.25]
MAP3K9 (104571953): LOW QUALITY PROTEIN: mitogen-activated protein kinase kinase kinase 9 [K04417; EC 2.7.11.25]
MAP3K2 (104568405): mitogen-activated protein kinase kinase kinase 2 isoform X1 [K04420; EC 2.7.11.25]
MAP3K3 (104573012): mitogen-activated protein kinase kinase kinase 3 isoform X1 [K04421; EC 2.7.11.25]
104578294: mitogen-activated protein kinase kinase kinase 3-like [K04421; EC 2.7.11.25]
MAP3K13 (104573790): mitogen-activated protein kinase kinase kinase 13 [K04422; EC 2.7.11.25]
MAP3K20 (104574481): mitogen-activated protein kinase kinase kinase MLT [K04424; EC 2.7.11.25]
MAP3K6 (104564464): mitogen-activated protein kinase kinase kinase 6 [K04425; EC 2.7.11.25]
MAP3K5 (104570863): mitogen-activated protein kinase kinase kinase 5 [K04426; EC 2.7.11.25]
MAP3K7 (104575445): mitogen-activated protein kinase kinase kinase 7 isoform X1 [K04427; EC 2.7.11.25]
MAP3K4 (104573398): mitogen-activated protein kinase kinase kinase 4 [K04428; EC 2.7.11.25]
104567827: serine/threonine-protein kinase TAO3-like [K04429; EC 2.7.11.1]
TAOK1 (104573633): serine/threonine-protein kinase TAO1 [K04429; EC 2.7.11.1]
MAP2K4 (104569701): dual specificity mitogen-activated protein kinase kinase 4 [K04430; EC 2.7.12.2]
MAP2K3 (104573266): dual specificity mitogen-activated protein kinase kinase 3-like [K04432; EC 2.7.12.2]
MAP2K6 (104564900): dual specificity mitogen-activated protein kinase kinase 6 [K04433; EC 2.7.12.2]
MAPK8IP1 (104573994): mitogen-activated protein kinase 8 interacting protein 1 [K04434]
MAPK8IP3 (104570971): mitogen-activated protein kinase 8 interacting protein 3 [K04436]
CRKL (104570395): C-crk adapter molecule crk [K04438]
CRK (104577423): C-crk adapter molecule crk [K04438]
ARRB1 (104567631): beta-arrestin [K04439]
MAPK9 (104567755): mitogen-activated protein kinase 9 isoform X1 [K04440; EC 2.7.11.24]
MAPK8 (104573205): mitogen-activated protein kinase 8 isoform X1 [K04440; EC 2.7.11.24]
MAPK10 (104573426): mitogen-activated protein kinase 10 [K04440; EC 2.7.11.24]
MAPK13 (104564316): mitogen-activated protein kinase 13-like [K04441; EC 2.7.11.24]
MAPK14 (104564324): mitogen-activated protein kinase 14 [K04441; EC 2.7.11.24]
MAPK11 (104580471): mitogen-activated protein kinase 11 [K04441; EC 2.7.11.24]
MAPK12 (104580476): mitogen-activated protein kinase 12 [K04441; EC 2.7.11.24]
MAPKAPK5 (104565909): MAP kinase-activated protein kinase 5 [K04442; EC 2.7.11.1]
MAPKAPK2 (104573365): MAP kinase-activated protein kinase 2 [K04443; EC 2.7.11.1]
MAPKAPK3 (104577188): MAP kinase-activated protein kinase 3 [K04444; EC 2.7.11.1]
RPS6KA5 (104580106): ribosomal protein S6 kinase alpha-5 [K04445; EC 2.7.11.1]
NFATC1 (104567036): nuclear factor of activated T-cells, cytoplasmic 1 isoform X1 [K04446]
JUN (104568780): transcription factor AP-1 [K04448]
ATF2 (104565130): cyclic AMP-dependent transcription factor ATF-2 [K04450]
104576022: myocyte-specific enhancer factor 2C-like [K04454]
MEF2C (104577015): myocyte-specific enhancer factor 2C isoform X1 [K04454]
HSPB1 (104574389): heat shock protein beta-1 [K04455]
AKT3 (104569750): RAC-gamma serine/threonine-protein kinase isoform X1 [K04456; EC 2.7.11.1]
AKT2 (104572761): RAC-beta serine/threonine-protein kinase [K04456; EC 2.7.11.1]
AKT1 (104579774): RAC-alpha serine/threonine-protein kinase [K04456; EC 2.7.11.1]
PPM1A (104568232): LOW QUALITY PROTEIN: protein phosphatase 1A-like [K04457; EC 3.1.3.16]
PTPRR (104574746): receptor-type tyrosine-protein phosphatase R-like [K04458; EC 3.1.3.48]
DUSP16 (104568066): dual specificity protein phosphatase 16 [K04459; EC 3.1.3.16, 3.1.3.48]
DUSP8 (104570702): dual specificity protein phosphatase 8 isoform X1 [K04459; EC 3.1.3.16, 3.1.3.48]
DUSP7 (104576515): dual specificity protein phosphatase 7 [K04459; EC 3.1.3.16, 3.1.3.48]
DUSP5 (104581222): dual specificity protein phosphatase 5 [K04459; EC 3.1.3.16, 3.1.3.48]
PPP5C (104570337): serine/threonine-protein phosphatase 5 [K04460; EC 3.1.3.16]
PPM1B (104573251): protein phosphatase 1B [K04461; EC 3.1.3.16]
MECOM (104571520): MDS1 and EVI1 complex locus protein EVI1 isoform X1 [K04462; EC 2.1.1.367]
MAP2K5 (104577050): dual specificity mitogen-activated protein kinase kinase 5 [K04463; EC 2.7.12.2]
MAP3K14 (104578577): mitogen-activated protein kinase kinase kinase 14 [K04466; EC 2.7.11.25]
CHUK (104567814): inhibitor of nuclear factor kappa-B kinase subunit alpha [K04467; EC 2.7.11.10]
NLK (104577661): serine/threonine-protein kinase NLK isoform X1 [K04468; EC 2.7.11.24]
NFKB2 (104573060): LOW QUALITY PROTEIN: nuclear factor NF-kappa-B p100 subunit [K04469]
INS (104570706): insulin [K04526]
INSR (104567607): insulin receptor [K04527; EC 2.7.10.1]
TGFBR1 (104580528): TGF-beta receptor type-1 [K04674; EC 2.7.11.30]
IL1RAP (104565752): interleukin 1 receptor accessory protein [K04723]
MYD88 (104578292): myeloid differentiation primary response protein MyD88 [K04729]
IRAK4 (104568625): interleukin-1 receptor-associated kinase 4 [K04733; EC 2.7.11.1]
CACNA1B (104568583): voltage-dependent calcium channel N type alpha-1B [K04849]
CACNA1D (104571863): voltage-dependent calcium channel L type alpha-1D [K04851]
CACNA1E (104581075): voltage-dependent calcium channel R type alpha-1E [K04852]
CACNA1G (104568737): voltage-dependent calcium channel T type alpha-1G [K04854]
CACNA1I (104581045): voltage-dependent calcium channel T type alpha-1I [K04856]
CACNA1S (104566797): voltage-dependent calcium channel L type alpha-1S [K04857]
CACNA2D1 (104574729): voltage-dependent calcium channel alpha-2/delta-1 [K04858]
CACNA2D2 (104569611): voltage-dependent calcium channel alpha-2/delta-2 [K04859]
CACNA2D3 (104565563): voltage-dependent calcium channel alpha-2/delta-3 [K04860]
CACNA2D4 (104580792): voltage-dependent calcium channel alpha-2/delta-4 [K04861]
CACNB2 (104578376): voltage-dependent calcium channel beta-2 [K04863]
CACNB4 (104569151): voltage-dependent calcium channel beta-4 [K04865]
CACNG1 (104572606): voltage-dependent calcium channel gamma-1 [K04866]
CACNG2 (104566215): voltage-dependent calcium channel gamma-2 [K04867]
CACNG3 (104573271): voltage-dependent calcium channel gamma-3 [K04868]
CACNG4 (104572604): voltage-dependent calcium channel gamma-4 [K04869]
CACNG5 (104572603): voltage-dependent calcium channel gamma-5 [K04870]
ERBB3 (104573839): LOW QUALITY PROTEIN: receptor tyrosine-protein kinase erbB-3-like [K05084; EC 2.7.10.1]
ERBB4 (104580883): receptor tyrosine-protein kinase erbB-4 [K05085; EC 2.7.10.1]
IGF1R (104574034): insulin-like growth factor 1 receptor [K05087; EC 2.7.10.1]
PDGFRB (104579953): platelet-derived growth factor receptor beta [K05089; EC 2.7.10.1]
CSF1R (104579959): macrophage colony-stimulating factor 1 receptor [K05090; EC 2.7.10.1]
KIT (104577327): mast/stem cell growth factor receptor Kit [K05091; EC 2.7.10.1]
FLT3 (104565128): receptor-type tyrosine-protein kinase FLT3 [K05092; EC 2.7.10.1]
FGFR2 (104574502): fibroblast growth factor receptor 2 isoform X1 [K05093; EC 2.7.10.1]
FGFR3 (104572917): fibroblast growth factor receptor 3 [K05094; EC 2.7.10.1]
FGFR4 (104572050): fibroblast growth factor receptor 4 [K05095; EC 2.7.10.1]
FLT1 (104565129): vascular endothelial growth factor receptor 1-like [K05096; EC 2.7.10.1]
104566111: vascular endothelial growth factor receptor kdr-like [K05096; EC 2.7.10.1]
FLT4 (104567707): vascular endothelial growth factor receptor 3 isoform X1 [K05097; EC 2.7.10.1]
KDR (104565609): vascular endothelial growth factor receptor 2 [K05098; EC 2.7.10.1]
MET (104573695): hepatocyte growth factor receptor [K05099; EC 2.7.10.1]
EPHA2 (104570502): ephrin type-A receptor 2 [K05103; EC 2.7.10.1]
TEK (104575421): LOW QUALITY PROTEIN: angiopoietin-1 receptor [K05121; EC 2.7.10.1]
RET (104576517): proto-oncogene tyrosine-protein kinase receptor Ret [K05126; EC 2.7.10.1]
VEGFA (104572646): vascular endothelial growth factor A [K05448]
VEGFD (104574553): vascular endothelial growth factor C/D [K05449]
VEGFC (104581141): vascular endothelial growth factor C/D [K05449]
PDGFC (104567788): platelet derived growth factor C/D [K05450]
PDGFD (104569851): platelet derived growth factor C/D [K05450]
GDNF (104579223): glial cell derived neurotrophic factor [K05452]
CSF1 (104566840): macrophage colony-stimulating factor 1 [K05453]
IGF1 (104579065): insulin-like growth factor 1 [K05459]
HGF (104574728): hepatocyte growth factor [K05460]
KITLG (104572025): KIT ligand [K05461]
104575224: ephrin-A [K05462]
EFNA2 (104577689): ephrin-A [K05462]
EFNA3 (104578375): ephrin-A [K05462]
EFNA4 (104578384): ephrin-A [K05462]
ANGPT1 (104569217): angiopoietin 1 [K05465]
ANGPT2 (104581178): angiopoietin 2 [K05466]
PPP3R1 (104568256): serine/threonine-protein phosphatase 2B regulatory subunit [K06268]
IKBKB (104566044): inhibitor of nuclear factor kappa-B kinase subunit beta [K07209; EC 2.7.11.10]
KRAS (104570791): GTPase KRas [K07827]
NRAS (104573975): GTPase NRas [K07828]
RRAS2 (104576331): ras-related protein R-Ras2 [K07830]
MRAS (104571247): Ras-related protein M-Ras [K07831]
RAP1B (104574441): ras-related protein Rap-1b [K07836]
RAC2 (104576733): Ras-related C3 botulinum toxin substrate 2 [K07860]
RAC3 (104570223): Ras-related C3 botulinum toxin substrate 3 [K07861]
NF1 (104580606): neurofibromin 1 [K08052]
RASA2 (104580226): Ras GTPase-activating protein 2 [K08053]
TGFA (104571455): transforming growth factor, alpha [K08774]
AREG (104565066): amphiregulin [K09782]
EREG (104565065): epiregulin [K09784]
RASGRF2 (104573552): Ras-specific guanine nucleotide-releasing factor 2 [K12326]
RASGRF2 (104574298): Ras-specific guanine nucleotide-releasing factor 2 [K12326]
RASGRP3 (104576866): RAS guanyl-releasing protein 3 [K12362]
TGFB2 (104569570): transforming growth factor beta-2 [K13376]
TGFB3 (104572864): transforming growth factor beta-3 [K13377]
IGF2 (104570714): insulin-like growth factor 2 [K13769]
PLA2G4E (104570720): LOW QUALITY PROTEIN: cytosolic phospholipase A2 epsilon [K16342; EC 3.1.1.4]
104571877: cytosolic phospholipase A2 epsilon-like [K16342; EC 3.1.1.4]
104572318: cytosolic phospholipase A2 epsilon-like [K16342; EC 3.1.1.4]
104572319: cytosolic phospholipase A2 epsilon-like [K16342; EC 3.1.1.4]
104572320: LOW QUALITY PROTEIN: cytosolic phospholipase A2 zeta-like [K16342; EC 3.1.1.4]
104572321: cytosolic phospholipase A2 zeta-like [K16342; EC 3.1.1.4]
104574541: cytosolic phospholipase A2 epsilon-like [K16342; EC 3.1.1.4]
104574542: cytosolic phospholipase A2 epsilon-like [K16342; EC 3.1.1.4]
104576791: cytosolic phospholipase A2 epsilon-like [K16342; EC 3.1.1.4]
PLA2G4B (104577714): cytosolic phospholipase A2 beta [K16342; EC 3.1.1.4]
PGF (104579145): placenta growth factor [K16859]
NFATC3 (104574431): nuclear factor of activated T-cells, cytoplasmic 3 [K17333]
PDGFB (104572944): platelet-derived growth factor subunit B [K17386]
MAP3K21 (104567966): mitogen-activated protein kinase kinase kinase MLK4 [K17534; EC 2.7.11.25]
DUSP3 (104576623): dual specificity protein phosphatase 3 [K17614; EC 3.1.3.16, 3.1.3.48]
PTPN5 (104575391): tyrosine-protein phosphatase non-receptor type 5 [K18018; EC 3.1.3.48]
PTPN7 (104565992): tyrosine-protein phosphatase non-receptor type 7 [K18019; EC 3.1.3.48]
FGF1 (104565977): fibroblast growth factor 1 [K18496]
PRKCB (104573959): protein kinase C beta type [K19662; EC 2.7.11.13]
DUSP10 (104571120): dual specificity protein phosphatase 10 [K20216; EC 3.1.3.16, 3.1.3.48]
DUSP1 (104572807): dual specificity protein phosphatase 1-like [K21278; EC 3.1.3.16, 3.1.3.48]
DUSP6 (104575597): dual specificity protein phosphatase 6-like [K21946; EC 3.1.3.16, 3.1.3.48]
FGF23 (104575216): fibroblast growth factor 23 [K22428]
FGF19 (104567946): fibroblast growth factor 19 [K22603]
NRTN (104572960): neurturin [K25414]
